A KEGG organism pathway
Organism: Hahella aquimaris (Prokaryotes > Bacteria > other Gammaproteobacteria > Hahella)
Projected from a reference pathway through KEGG orthologs, so not all of it need apply to this organism.

Interactions and regulation (reference wiring, genes placed by orthology)
  O5O45_15350 [iscS] activates O5O45_01040 [TST]/O5O45_15565 [TST].
  O5O45_15350 [iscS] activates tusA.
  tusA activates tusD.
  tusD activates tusC and O5O45_06600 [tusE].
  O5O45_06600 [tusE] activates mnmA by binding.
  moaD/O5O45_13780 [moaD]/O5O45_12515 [moaD] binds moeB/O5O45_17680 [moeB].
  moaD/O5O45_13780 [moaD]/O5O45_12515 [moaD] activates moaE.
  O5O45_15350 [iscS] activates moeB/O5O45_17680 [moeB].
  tusB activates tusC.
  O5O45_15350 [iscS] activates thiI.

Genes
  O5O45_15350: IscS subfamily cysteine desulfurase [K04487; EC 2.8.1.7]
  O5O45_01040: rhodanese-like domain-containing protein [K01011; EC 2.8.1.1, 2.8.1.2]
  O5O45_15565: sulfurtransferase [K01011; EC 2.8.1.1, 2.8.1.2]
  tusA (O5O45_05245): sulfurtransferase TusA [K04085; EC 2.8.1.-]
  tusB (O5O45_06605): sulfurtransferase complex subunit TusB [K07237]
  tusC (O5O45_06610): sulfurtransferase complex subunit TusC [K07236]
  tusD (O5O45_06615): sulfurtransferase complex subunit TusD [K07235; EC 2.8.1.-]
  O5O45_06600: TusE/DsrC/DsvC family sulfur relay protein [K11179; EC 2.8.1.-]
  mnmA (O5O45_05450): tRNA 2-thiouridine(34) synthase MnmA [K00566; EC 2.8.1.13]
  moaE (O5O45_01795): molybdopterin synthase catalytic subunit MoaE [K03635; EC 2.8.1.12]
  moaA (O5O45_30845): GTP 3',8-cyclase MoaA [K03639; EC 4.1.99.22]
  moaA (O5O45_07690): GTP 3',8-cyclase MoaA [K03639; EC 4.1.99.22]
  O5O45_13780: MoaD/ThiS family protein [K03636]
  moaD (O5O45_30840): molybdopterin converting factor subunit 1 [K03636]
  O5O45_12515: MoaD/ThiS family protein [K03636]
  O5O45_17680: molybdopterin-synthase adenylyltransferase MoeB [K21029; EC 2.7.7.80]
  moeB (O5O45_12505): molybdopterin-synthase adenylyltransferase MoeB [K21147; EC 2.7.7.80, 2.7.7.-, 2.8.1.11, 2.8.1.-]
  moeB (O5O45_13770): molybdopterin-synthase adenylyltransferase MoeB [K21147; EC 2.7.7.80, 2.7.7.-, 2.8.1.11, 2.8.1.-]
  moaC (O5O45_30835): cyclic pyranopterin monophosphate synthase MoaC [K03637; EC 4.6.1.17]
  moaB (O5O45_03260): molybdenum cofactor biosynthesis protein B [K03638; EC 2.7.7.75]
  thiI (O5O45_22770): tRNA uracil 4-sulfurtransferase ThiI [K03151; EC 2.8.1.4]
  thiS (O5O45_24700): sulfur carrier protein ThiS [K03154]
  O5O45_12510: M67 family metallopeptidase [K21140; EC 3.13.1.6]

Name of this pathway: Sulfur relay system - Hahella aquimaris
KEGG pathway hahh04122
Class: Genetic Information Processing > Folding, sorting and degradation
